One subsystem of EMBL GEMs Streptomyces zinciresistens K42, a genome-scale metabolic model of Streptomyces zinciresistens K42: 5 reactions and 3 genes.
The model file names no subsystems; reactions are grouped by the subsystem or pathway that their identifiers have in BiGG, VMH, KEGG or MetaCyc, so a group may be only a fragment of its pathway.

reaction | equation | compartment | EC | gene rule | PMID
DCPDPS | Farnesyl diphosphate + 7 Isopentenyl diphosphate => 7 Diphosphate + (E,E,E,E,E,E,E,Z,Z) Decaprenyl diphosphate | cytosol | - | - | -
UDPDPS2 | Isopentenyl diphosphate + (E,E,E,E,E,E,E,Z,Z) Decaprenyl diphosphate => Diphosphate + Undecaprenyl diphosphate | cytosol | - | WP_007501998.1 | -
Decaprenyl synthase | Farnesyl diphosphate + 7 Isopentenyl diphosphate => 7 Diphosphate + All trans Decaprenyl diphosphate | cytosol | 2.5.1.91 | - | -
Undecaprenyl-diphosphate synthase | Isopentenyl diphosphate + All trans Decaprenyl diphosphate => Diphosphate + Undecaprenyl diphosphate | cytosol | - | WP_007501998.1 or WP_043734580.1 | -
2C-methyl-D-erythritol 2,4 cyclodiphosphate dehydratase | 2-C-methyl-D-erythritol 2,4-cyclodiphosphate + H+ => 1-hydroxy-2-methyl-2-(E)-butenyl 4-diphosphate + H2O | cytosol | - | WP_007501661.1 | -

Subsystem: Polyprenyl Metabolism